Protein lipoylation via endogenous pathway in Micromonospora arborensis

Class: Protein modification. Proteins placed by automatic annotation (unreviewed entries).

Sub-pathway: protein N(6)-(lipoyl)lysine from octanoyl-[acyl-carrier-protein]
Step 1 of 2: lipoyl(octanoyl) transferase (EC 2.3.1.181). Genes: lipB (C7C45_32915, A0A318NSZ3)
  octanoyl-[ACP] + L-lysyl-[protein] = N(6)-octanoyl-L-lysyl-[protein] + holo-[ACP] + H(+) [RHEA:17665]
Step 2 of 2: lipoyl synthase (EC 2.8.1.8). Genes: lipA (C7C45_32935, A0A318NA76)
  [[Fe-S] cluster scaffold protein carrying a second [4Fe-4S](2+) cluster] + N(6)-octanoyl-L-lysyl-[protein] + 2 oxidized [2Fe-2S]-[ferredoxin] + 2 S-adenosyl-L-methionine + 4 H(+) = [[Fe-S] cluster scaffold protein] + N(6)-[(R)-dihydrolipoyl]-L-lysyl-[protein] + 4 Fe(3+) + 2 hydrogen sulfide + 2 5'-deoxyadenosine + 2 L-methionine + 2 reduced [2Fe-2S]-[ferredoxin] [RHEA:16585]
